MapMan bin: Protein homeostasis > ubiquitin-proteasome system > 26S proteasome > 20S core particle > beta-type components > component beta type-3
Species: Physcomitrium patens
Database: MapMan bin assignment (PLAZA 5.0)
Identifier: 19.2.5.1.2.3
Parent bin: Protein homeostasis > ubiquitin-proteasome system > 26S proteasome > 20S core particle > beta-type components

Genes assigned to this bin (2):
- LOC112284293 (proteasome subunit beta type-3)
- LOC112288283 (proteasome subunit beta type-3)
